IMP biosynthesis via salvage pathway in Desulfococcus multivorans DSM 2059

Class: Purine metabolism. Proteins placed by automatic annotation (unreviewed entries).

Sub-pathway: IMP from hypoxanthine
Step 1 of 1: hypoxanthine phosphoribosyltransferase (EC 2.4.2.8). Genes: dsmv_2579 (S7TRY1)
  GMP + diphosphate = guanine + 5-phospho-alpha-D-ribose 1-diphosphate [RHEA:25424]
  IMP + diphosphate = hypoxanthine + 5-phospho-alpha-D-ribose 1-diphosphate [RHEA:17973]
